# Carbapenem biosynthesis - Candidatus Thioglobus autotrophicus
KEGG pathway tho00332
Organism: Candidatus Thioglobus autotrophicus (Prokaryotes > Bacteria > other Gammaproteobacteria > Thioglobus)
The steps and any description are KEGG's general ones. This genome's genes are matched to them by orthology.
Class: Metabolism > Biosynthesis of other secondary metabolites

Carbapenems are broad-spectrum beta-lactam antibiotics, which are often considered as the antibiotics of last resort. A naturally occurring carbapenem, thienamycin, was first discovered in Streptomyces cattleya. This diagram shows how a simple carbapenem, carbapenem-3-carboxylate, is synthesized from malonyl-CoA and pyrroline-5-carboxylate. For structurally complex carbapenems, such as thienamycin, olivanic acid, epi-thienamycin and carbapenems of the OA-6129 group, uncertainty remains about the mechanism and timing for the inversion of the C-5 carbapenam bridgehead, the desaturation of the C-2/C-3 bond and the attachment of the C-2 and C-6 side chains.

## Reactions
  L-Glutamate => L-Glutamyl 5-phosphate. ATP + L-Glutamate <=> ADP + L-Glutamyl 5-phosphate (R00239, EC 2.7.2.11). Catalysed by glutamate 5-kinase: SP60_00795.
  L-Glutamyl 5-phosphate => L-Glutamate 5-semialdehyde. L-Glutamate 5-semialdehyde + Orthophosphate + NADP+ <=> L-Glutamyl 5-phosphate + NADPH + H+ (R03313, EC 1.2.1.41). Catalysed by glutamate-5-semialdehyde dehydrogenase: SP60_05035.
